Pathway: Glutathione metabolism - Halosimplex pelagicum
KEGG pathway hpel00480
Organism: Halosimplex pelagicum (Prokaryotes > Archaea > Methanobacteriota > Halosimplex)
Genes are placed on KEGG's reference pathway by orthology. The organism may not use every step.
Class: Metabolism > Metabolism of other amino acids

Reactions:
- L-Glutamate => gamma-L-Glutamyl-L-cysteine. ATP + L-Glutamate + L-Cysteine <=> ADP + Orthophosphate + gamma-L-Glutamyl-L-cysteine (R00894, EC 6.3.2.2). Catalysed by glutamate---cysteine ligase / carboxylate-amine ligase: HZS54_14255, HZS54_22085.
- NADP+ => NADPH. Isocitrate + NADP+ <=> 2-Oxoglutarate + CO2 + NADPH + H+ (R00267, EC 1.1.1.42). Catalysed by isocitrate dehydrogenase: icd (HZS54_01375).
- NADP+ => NADPH. 6-Phospho-D-gluconate + NADP+ <=> D-Ribulose 5-phosphate + CO2 + NADPH + H+ (R01528, EC 1.1.1.44). Catalysed by 6-phosphogluconate dehydrogenase: gnd (HZS54_07150).
- Putrescine => Spermidine. S-Adenosylmethioninamine + Putrescine <=> 5'-Methylthioadenosine + Spermidine (R01920, EC 2.5.1.16). Catalysed by spermidine synthase: HZS54_07430.
- Bis-gamma-glutamylcystine => gamma-L-Glutamyl-L-cysteine. 2 gamma-L-Glutamyl-L-cysteine + NADP+ <=> Bis-gamma-glutamylcystine + NADPH + H+ (R02742, EC 1.8.1.13). Catalysed by bis-gamma-glutamylcystine reductase: HZS54_09550.
- Cadaverine => Aminopropylcadaverine. S-Adenosylmethioninamine + Cadaverine <=> 5'-Methylthioadenosine + Aminopropylcadaverine (R08359, EC 2.5.1.16). Catalysed by spermidine synthase: HZS54_07430.
